# WRKY33 targets

Organism: Arabidopsis thaliana
Source: PlantRegMap

Targets with a motif in open or footprinted chromatin (611):
ABCG42, ABCI12, ACLA-1, ACO2, ADR1-L1, AGO7, ALF5, ALG10, AMT1;1, AMY2, APRL5, APT1, ARF1, ARFD1A, AT1G02360, AT1G02405, AT1G02410, AT1G05450, AT1G05575, AT1G05700, AT1G06135, AT1G06840, AT1G07160, AT1G07170, AT1G09250,
AT1G10340, AT1G12030, AT1G12250, AT1G12760, AT1G12990, AT1G13000, AT1G13470, AT1G13550, AT1G14820, AT1G15810, AT1G16100, AT1G16930, AT1G17850, AT1G17860, AT1G19210, AT1G19380, AT1G19390, AT1G19430, AT1G21380, AT1G22330, AT1G22550, AT1G22570, AT1G23840, AT1G25390, AT1G26690,
AT1G26773, AT1G28990, AT1G29179, AT1G29290, AT1G30540, AT1G30550, AT1G30680, AT1G30720, AT1G33250, AT1G33610, AT1G33612, AT1G34040, AT1G34050, AT1G34750, AT1G44160, AT1G45015, AT1G48640, AT1G49032, AT1G50180, AT1G51850, AT1G52200, AT1G53325, AT1G53330, AT1G53350, AT1G53625,
AT1G53633, AT1G53635, AT1G55450, AT1G55460, AT1G56540, AT1G57700, AT1G59740, AT1G59910, AT1G59950, AT1G59960, AT1G59970, AT1G61400, AT1G61460, AT1G61470, AT1G63230, AT1G63740, AT1G63750, AT1G64380, AT1G65486, AT1G65850, AT1G66090, AT1G66780, AT1G68470, AT1G68940, AT1G69450,
AT1G69900, AT1G69980, AT1G70185, AT1G70810, AT1G71170, AT1G72060, AT1G72200, AT1G72950, AT1G74780, AT1G76120, AT1G76970, AT1G77122, AT1G77765, AT1G78190, AT1G78830, AT1G80450, AT2G02730, AT2G03810, AT2G04090, AT2G04680, AT2G13665, AT2G16530, AT2G16595, AT2G17760, AT2G19060,
AT2G21550, AT2G21850, AT2G22426, AT2G23200, AT2G23450, AT2G23700, AT2G26370, AT2G27590, AT2G28270, AT2G28450, AT2G28460, AT2G28770, AT2G30020, AT2G30840, AT2G32600, AT2G33847, AT2G33910, AT2G33950, AT2G34330, AT2G34350, AT2G35790, AT2G35810, AT2G35880, AT2G36695, AT2G39518,
AT2G39580, AT2G40113, AT2G40860, AT2G41120, AT2G41640, AT2G41810, AT2G44220, AT2G45500, AT2G46160, AT2G46915, AT2G47630, AT3G01730, AT3G01740, AT3G01820, AT3G01830, AT3G01920, AT3G03000, AT3G04721, AT3G05390, AT3G06142, AT3G09480, AT3G09490, AT3G09960, AT3G12020, AT3G12040,
AT3G12650, AT3G13175, AT3G13500, AT3G13525, AT3G14140, AT3G14740, AT3G15357, AT3G15518, AT3G18640, AT3G18790, AT3G20380, AT3G22060, AT3G22410, AT3G23175, AT3G23570, AT3G24518, AT3G25400, AT3G25510, AT3G26440, AT3G26910, AT3G27110, AT3G27150, AT3G27416, AT3G27420, AT3G27845,
AT3G28480, AT3G29034, AT3G43890, AT3G44400, AT3G46480, AT3G47050, AT3G47543, AT3G47550, AT3G47670, AT3G48070, AT3G48570, AT3G48710, AT3G49400, AT3G49410, AT3G49540, AT3G50010, AT3G50190, AT3G50210, AT3G50845, AT3G50860, AT3G51330, AT3G51360, AT3G51440, AT3G52302, AT3G52710,
AT3G53770, AT3G55410, AT3G55840, AT3G56410, AT3G57480, AT3G57700, AT3G57760, AT3G57940, AT3G58600, AT3G58610, AT3G59695, AT3G60180, AT3G62120, AT3G62200, AT3G62220, AT3G63360, AT4G00955, AT4G02200, AT4G03260, AT4G03460, AT4G08360, AT4G08850, AT4G08960, AT4G11630, AT4G12010,
AT4G13500, AT4G13860, AT4G14805, AT4G15070, AT4G16162, AT4G16500, AT4G16563, AT4G17486, AT4G20000, AT4G20770, AT4G20930, AT4G22530, AT4G22630, AT4G23515, AT4G24290, AT4G26550, AT4G27480, AT4G30150, AT4G31250, AT4G32360, AT4G32680, AT4G32870, AT4G33620, AT4G34035, AT4G34180,
AT4G36105, AT4G36500, AT4G38820, AT4G39560, AT4G40011, AT5G04730, AT5G05230, AT5G05400, AT5G06190, AT5G07360, AT5G07770, AT5G08310, AT5G08450, AT5G08460, AT5G08690, AT5G09630, AT5G10820, AT5G10830, AT5G11325, AT5G11500, AT5G11880, AT5G11970, AT5G13030, AT5G13950, AT5G14020,
AT5G15870, AT5G16170, AT5G16210, AT5G16940, AT5G18210, AT5G18360, AT5G19230, AT5G20045, AT5G20660, AT5G22840, AT5G23027, AT5G23340, AT5G24040, AT5G25010, AT5G25050, AT5G25440, AT5G25450, AT5G25920, AT5G28295, AT5G36925, AT5G37210, AT5G38210, AT5G38610, AT5G39250, AT5G39770,
AT5G39850, AT5G40860, AT5G41100, AT5G41920, AT5G42440, AT5G43440, AT5G43960, AT5G44090, AT5G44400, AT5G44585, AT5G44910, AT5G44920, AT5G46510, AT5G46780, AT5G47980, AT5G48770, AT5G48780, AT5G51180, AT5G51380, AT5G52815, AT5G53030, AT5G53050, AT5G53080, AT5G53940, AT5G54850,
AT5G54855, AT5G54860, AT5G55131, AT5G55600, AT5G55610, AT5G57230, AT5G58720, AT5G59500, AT5G59680, AT5G59700, AT5G59990, AT5G60760, AT5G61560, AT5G62150, AT5G62420, AT5G64540, AT5G66240, AT5G66810, ATB' GAMMA, ATFP8, ATL15, ATMND1, ATSAC1B, ATSYTF, BAK1,
BBX13, BIA1, BPEp, BRCC36A, CAF1b, CAM2, CAM3, Cand6, CARA, CAT2, CAT8, CBL7, CER2, CERK1, CHIA, CK1, ckl4, CLL1, CML37, CNGC3, CNX5, COPT5, COX19-2, CPK6, CPK7,
CRK10, CRK11, CRK26, CRK34, CSLB01, CYCD2;1, CYCD3;3, CYP704A2, CYP705A12, CYP705A33, CYP705A5, CYP705A6, CYP705A8, CYP81D3, CYP81F3, CYSA, CYT1, DAF1, DAR6, DFR, DREB2C, DTA4, EDA3, EDA8, emb1513,
EMB2024, emb2739, EMB2744, EMB3137, EMB3147, EML3, ENGase85A, EP3, ERF53, ERO1, ERS, EXO70C2, EXPA8, FBH1, FBW2, FH19, FH8, FKF1, FLA14, FRU, FUR1, GAUT6, GCS1, GER1, GER2,
GLB3, GLP5, GSO1, GUT2, HAE, HAG2, HAOX1, HB24, HCEF1, HCF153, HDG7, HLECRK, HVA22C, IDD12, IDL1, IIL1, INT4, IOS1, IPK2a, ISU1, IWS1, KAC1, KAT3, KCS7, Kin3,
LACS4, LCV3, LDOX, LECRKA4.1, LHCB3, LOV1, LPA1, LUL3, LUL4, LYK4, LYK5, MAPKKK14, MC2, MED10A, MED6, MEE16, MEE39, MEK1, MIR157c, MIR173, MKS1, MLO6, MMD1, MOT1, MRPL11,
MS2, mtHsc70-1, MVD1, NAC062, NADP-ME4, NAK, NGA1, NHL3, NHO1, NiaP, NIP3;1, NIP5;1, NodGS, NPR1, NPR4, NRPD2B, NUDX25, NUDX27, OBE1, OCT2, OTP86, P4H5, PDE149, PDE334, PDE337,
pEARLI4, PEP7, PGL34, PHF1, PIP5K3, PIRL1, PLDGAMMA1, PLL2, PLL3, POLA2, PP2-A3, PP2-B5, PP2C5, PPI2, PRL, PROPEP3, PROT2, PSAD-2, PSF1, PSY1, PUP8, PYD2, RABG3E, RBL6, RGXT2,
RHS19, RIN4, RLP13, RLP9, RNR2A, RPL12-C, RPM1, RTL1, S6K2, SAE2, SAG24, SAR1, SCPL19, scpl26, SCRL21, SDH1-2, SDH2-3, SDR5, SIG2, sks4, SLAH4, SPL1, SPPL4, SPT42, SRS2,
SULTR1;1, SUMO3, SUT2, SYP42, TAS3, TLP9, TO1, TOM22-V, TPR1, TRX5, TT8, TTL3, TUA4, UGT71D1, UGT72B3, UMAMIT37, UPS1, UPS5, UREG, UVR8, UXS6, VIK, VSR5, WAKL2, WAKL4,
WAKL6, WAVH2, WDR5b, WRKY15, WRKY19, WRKY29, WRKY9, XEG113, XT2, YSL3, YSL8

Transcription factor gene: AT2G38470
